# Protein homeostasis > ubiquitin-proteasome system > N-degron pathways > Ac/N-degron pathway

Organism: Physcomitrium patens
Source: MapMan bin assignment (MapMan store resource 542)

Protein homeostasis > ubiquitin-proteasome system > N-degron pathways > Ac/N-degron pathway > Doa10 E3 ubiquitin ligase complex (7):
pp3c15_7960v3.1 pp3c15_8020v3.1 pp3c1_24550v3.1 pp3c22_19100v3.1 pp3c7_24370v3.1 pp3c9_10370v3.1 pp3c9_10380v3.1

Identifier: 19.2.1.1
Parent bin: Protein homeostasis > ubiquitin-proteasome system > N-degron pathways
Child terms with annotated genes: Protein homeostasis > ubiquitin-proteasome system > N-degron pathways > Ac/N-degron pathway > Doa10 E3 ubiquitin ligase complex (7)
